One subsystem of KBase model GCF_000010325.1, a genome-scale metabolic model of Nitratiruptor sp. SB155-2: 10 reactions.
The model file names no subsystems; reactions are grouped by the subsystem or pathway that their identifiers have in BiGG, VMH, KEGG or MetaCyc, so a group may be only a fragment of its pathway.

reaction | equation | compartment | EC | gene rule | PMID
LPS heptose kinase I (LPS core synthesis) | ATP + heptosyl-heptosyl-kdo2-lipidA => ADP + 4 H+ + phospho-heptosyl-heptosyl-kdo2-lipidA | cytosol | - | - | -
heptosyltransferase III (LPS core synthesis) | ADP-L-glycero-D-manno-heptose + phospho-heptosyl-heptosyl-kdo2-lipidA => ADP + heptosyl-phospho-heptosyl-heptosyl-kdo2-lipidA | cytosol | - | - | -
LPS heptose kinase II (LPS core synthesis) | ATP + heptosyl-phospho-heptosyl-heptosyl-kdo2-lipidA => ADP + H+ + phospho-heptosyl-phospho-heptosyl-heptosyl-kdo2-lipidA | cytosol | - | - | -
3-deoxy-D-manno-octulosonic acid transferase III (LPS core biosynthesis) | CMP-KDO + phospho-heptosyl-phospho-heptosyl-heptosyl-kdo2-lipidA => CMP + H+ + kdo-phospho-heptosyl-phospho-heptosyl-heptosyl-kdo2-lipidA | cytosol | - | - | -
rhamnosyltransferase I (LPS core biosynthesis) | 4 H+ + dTDP-rhamnose + kdo-phospho-heptosyl-phospho-heptosyl-heptosyl-kdo2-lipidA => dTDP + inner core oligosaccharide lipid A | cytosol | - | - | -
glucosyltransferase I (LPS core synthesis) | UDP-glucose + inner core oligosaccharide lipid A => UDP + 4 H+ + glucosyl-inner core oligosaccharide lipid A | cytosol | - | - | -
galactosyltransferase I (LPS core synthesis) | UDP-glucose + glucosyl-inner core oligosaccharide lipid A => UDP + galactosyl-glucosyl-inner core oligosaccharide lipid A | cytosol | - | - | -
glucosyltransferase II (LPS core synthesis) | UDP-glucose + galactosyl-glucosyl-inner core oligosaccharide lipid A => UDP + glucosyl-galactosyl-glucosyl-inner core oligosaccharide lipid A | cytosol | - | - | -
glucosyltransferase III (LPS core synthesis) | UDP-glucose + glucosyl-galactosyl-glucosyl-inner core oligosaccharide lipid A => UDP + glucosyl-glucosyl-galactosyl-glucosyl-inner core oligosaccharide lipid A | cytosol | - | - | -
heptosyltransferase IV (LPS core synthesis) | ADP-L-glycero-D-manno-heptose + glucosyl-glucosyl-galactosyl-glucosyl-inner core oligosaccharide lipid A => ADP + core oligosaccharide lipid A | cytosol | - | - | -

Subsystem: Lipopolysaccharide Biosynthesis / Recycling